Fatty Acid Metabolism in Desulfonauticus submarinus DSM 15269
Subsystem of EMBL GEMs Desulfonauticus submarinus DSM 15269, a genome-scale metabolic model of Desulfonauticus submarinus DSM 15269. It holds 4 reactions.
The model file names no subsystems; reactions are grouped by the subsystem or pathway that their identifiers have in BiGG, VMH, KEGG or MetaCyc, so a group may be only a fragment of its pathway.

1. Stearoyl CoA desaturase  n C180CoA   n C181CoA, EC 1.14.19.1
   H+ + NADPH + O2 + Stearoyl-CoA (n-C18:0CoA) => 2 H2O + NADP+ + Octadecenoyl-CoA (n-C18:1CoA)  (cytosol)

2. Fatty acid oxidation (octadecanoate)
   ATP + 9 CoA + 8 FAD + 8 H2O + 8 NAD+ + Octadecanoate (n-C18:0) => 9 Acetyl-CoA + AMP + 8 FADH2 + 8 H+ + 8 NADH + Diphosphate  (cytosol)

3. Fatty acid synthase  n C161
   4 H+ + Malonyl-CoA + 3 NADPH + O2 + Tetradecanoate (n-C14:0) => CO2 + CoA + 3 H2O + Hexadecenoate (n-C16:1) + 3 NADP+  (cytosol)

4. FAO11
   ATP + 8 CoA + 6 FAD + 7 H2O + Hexadecenoate (n-C16:1) + 7 NAD+ => 8 Acetyl-CoA + AMP + 6 FADH2 + 7 H+ + 7 NADH + Diphosphate  (cytosol)